A KEGG organism pathway
Organism: Pezoporus occidentalis (night parrot) (Eukaryotes > Animals > Birds > Psittaciformes)
Genes are placed on KEGG's reference pathway by orthology. The organism may not use every step.
Only part of this genome's gene assignments is listed here.

## Genes
- ITGB1 (134165120): integrin beta 1 [K05719]
- ITGA2 (134156329): integrin alpha 2 [K06481]

The pathway described above: Virion - Rotavirus - Pezoporus occidentalis (night parrot)
KEGG pathway pocc03271
Class: Genetic Information Processing > Information processing in viruses
